One subsystem of KBase model GCF_000021965.1, a genome-scale metabolic model of Methanosphaerula palustris E1-9c: 4 reactions and 4 genes.
The model file names no subsystems; reactions are grouped by the subsystem or pathway that their identifiers have in BiGG, VMH, KEGG or MetaCyc, so a group may be only a fragment of its pathway.

reaction | equation | compartment | EC | gene rule | PMID
(S)-Malate:NADP+ oxidoreductase(oxaloacetate-decarboxylating) | NADP + L-Malate → NADPH + CO2 + Pyruvate | cytosol | 1.1.1.40 | MPAL_RS01230 | -
ATP:pyruvate,water phosphotransferase | H2O + ATP + Pyruvate → Phosphate + AMP + Phosphoenolpyruvate + 3 H+ | cytosol | 2.7.9.2 | ppsA and ppsA | -
(R)-S-Lactoylglutathione hydrolase | H2O + (R)-S-Lactoylglutathione → GSH + H+ + D-Lactate | cytosol | 3.1.2.6 | MPAL_RS02110 and MPAL_RS06320 | -
(S)-Malate:(acceptor) oxidoreductase | FAD + H+ + L-Malate → Oxaloacetate + FADH2 | cytosol | 1.1.5.4 | - | -

Genes: ppsA, MPAL_RS01230, MPAL_RS02110, MPAL_RS06320

Subsystem: Pyruvate metabolism